Organism: Homo sapiens

Components:
1. CBX4 (E3 SUMO-protein ligase CBX4, UniProt O00257)
2. KCTD2 (BTB/POZ domain-containing protein KCTD2, UniProt Q14681)
3. ZNF672 (Zinc finger protein 672, UniProt Q499Z4)
4. CDC42BPA (Serine/threonine-protein kinase MRCK alpha, UniProt Q5VT25)
5. TTLL7 (Tubulin polyglutamylase TTLL7, UniProt Q6ZT98)
6. KCTD17 (BTB/POZ domain-containing protein KCTD17, UniProt Q8N5Z5)
7. FAM89A (Protein FAM89A, UniProt Q96GI7)
8. NLRP1 (NACHT, LRR and PYD domains-containing protein 1, UniProt Q9C000)
9. THAP9 (DNA transposase THAP9, UniProt Q9H5L6)
10. ZNF358 (Zinc finger protein 358, UniProt Q9NW07)
11. KCTD5 (BTB/POZ domain-containing protein KCTD5, UniProt Q9NXV2)
12. KCND2 (A-type voltage-gated potassium channel KCND2, UniProt Q9NZV8)
13. POLK (DNA polymerase kappa, UniProt Q9UBT6)
14. ZMYND8 (MYND-type zinc finger-containing chromatin reader ZMYND8, UniProt Q9ULU4)

hu.MAP: huMAP3_12540.1
Evidence: machine learning method evidence used in automatic assertion (ECO:0008004)

Complex: Predicted complex CBX4-CDC42BPA-FAM89A-KCND2 and others
Complex Portal accession: CPX-15480